Organism: Deinococcus gobiensis I-0. Proteins placed by automatic annotation (unreviewed entries).

Sub-pathway: D-glyceraldehyde 3-phosphate and beta-D-fructose 6-phosphate from D-ribose 5-phosphate and D-xylulose 5-phosphate (non-oxidative stage)
Step 2 of 3: transaldolase (EC 2.2.1.2). Genes: tal (DGo_CA1565, H8GUX5)
  D-sedoheptulose 7-phosphate + D-glyceraldehyde 3-phosphate = D-erythrose 4-phosphate + beta-D-fructose 6-phosphate [RHEA:17053]

Sub-pathway: D-ribulose 5-phosphate from D-glucose 6-phosphate (oxidative stage)
Step 1 of 3: glucose-6-phosphate dehydrogenase (NADP(+)) (EC 1.1.1.49); glucose-6-phosphate dehydrogenase [NAD(P)(+)] (EC 1.1.1.363). Genes: zwf (DGo_CA0458, H8GW20), zwf1 (DGo_PA0121, H8H0Y8)
  D-glucose 6-phosphate + NADP(+) = 6-phospho-D-glucono-1,5-lactone + NADPH + H(+) [RHEA:15841]
Step 3 of 3: phosphogluconate dehydrogenase (NADP(+)-dependent, decarboxylating) (EC 1.1.1.44). Genes: pgd (DGo_CA1777, H8GWF4)
  6-phospho-D-gluconate + NADP(+) = D-ribulose 5-phosphate + CO2 + NADPH [RHEA:10116]

Pathway: pentose phosphate pathway (carbohydrate degradation) in Deinococcus gobiensis I-0.
